Glycine, serine and threonine metabolism - Listeria marthii
KEGG pathway lmar00260
Organism: Listeria marthii (Prokaryotes > Bacteria > Bacilli > Listeria)
The steps and any description are KEGG's general ones. This genome's genes are matched to them by orthology.
Class: Metabolism > Amino acid metabolism

## Threonine biosynthesis, aspartate => homoserine => threonine (module M00018, complete in this genome)
1) L-Aspartate => 4-Phospho-L-aspartate. ATP + L-Aspartate <=> ADP + 4-Phospho-L-aspartate (R00480, EC 2.7.2.4). Catalysed by aspartate kinase: LAX80_005740, dapG (LAX80_006840), LAX80_011455.
2) 4-Phospho-L-aspartate => L-Aspartate 4-semialdehyde. L-Aspartate 4-semialdehyde + Orthophosphate + NADP+ <=> 4-Phospho-L-aspartate + NADPH + H+ (R02291, EC 1.2.1.11). Catalysed by aspartate-semialdehyde dehydrogenase: LAX80_006845.
3) L-Aspartate 4-semialdehyde <=> L-Homoserine. L-Homoserine + NAD+ <=> L-Aspartate 4-semialdehyde + NADH + H+ (R01773, EC 1.1.1.3). Catalysed by homoserine dehydrogenase: LAX80_012330. Alternatively: L-Homoserine + NADP+ <=> L-Aspartate 4-semialdehyde + NADPH + H+ (R01775, EC 1.1.1.3). Catalysed by homoserine dehydrogenase: LAX80_012330.
4) L-Homoserine => O-Phospho-L-homoserine. ATP + L-Homoserine <=> ADP + O-Phospho-L-homoserine (R01771, EC 2.7.1.39). Catalysed by homoserine kinase: thrB (LAX80_012320).
5) O-Phospho-L-homoserine => L-Threonine. O-Phospho-L-homoserine + H2O <=> L-Threonine + Orthophosphate (R01466, EC 4.2.3.1). Catalysed by threonine synthase: thrC (LAX80_012325).

## Glycine cleavage system (module M00621, complete in this genome)
1) Glycine + Lipoylprotein <=> [Protein]-S8-aminomethyldihydrolipoyllysine + CO2 (R03425, EC 1.4.4.2). Catalysed by glycine cleavage system P protein (glycine dehydrogenase) subunit 1: gcvPA (LAX80_006400); glycine cleavage system P protein (glycine dehydrogenase) subunit 2: gcvPB (LAX80_006405).
2) [Protein]-S8-aminomethyldihydrolipoyllysine + Tetrahydrofolate <=> Dihydrolipoylprotein + 5,10-Methylenetetrahydrofolate + Ammonia (R04125, EC 2.1.2.10). Catalysed by glycine cleavage system T protein (aminomethyltransferase): gcvT (LAX80_006395).
3) Dihydrolipoylprotein => Lipoylprotein. Dihydrolipoylprotein + NAD+ <=> Lipoylprotein + NADH + H+ (R03815, EC 1.8.1.4). Catalysed by dihydrolipoyl dehydrogenase: lpdA (LAX80_004875), lpdA (LAX80_006510).
4) From the substrate of step 2: Glycine + Tetrahydrofolate => Ammonia + 5,10-Methylenetetrahydrofolate. Glycine + Tetrahydrofolate + NAD+ <=> 5,10-Methylenetetrahydrofolate + Ammonia + CO2 + NADH + H+ (R01221, EC 1.4.1.27). Catalysed by glycine cleavage system P protein (glycine dehydrogenase) subunit 1: gcvPA; glycine cleavage system P protein (glycine dehydrogenase) subunit 2: gcvPB; dihydrolipoyl dehydrogenase: lpdA; glycine cleavage system T protein (aminomethyltransferase): gcvT; glycine cleavage system H protein: gcvH (LAX80_011690).

## Serine biosynthesis, glycerate-3P => serine (module M00020, partly present)
1) 3-Phospho-D-glycerate <=> 3-Phosphonooxypyruvate. 3-Phospho-D-glycerate + NAD+ <=> 3-Phosphonooxypyruvate + NADH + H+ (R01513, EC 1.1.1.95). Catalysed by D-3-phosphoglycerate dehydrogenase / 2-oxoglutarate reductase: LAX80_013830.
2) 3-Phosphonooxypyruvate <=> O-Phospho-L-serine. O-Phospho-L-serine + 2-Oxoglutarate <=> 3-Phosphonooxypyruvate + L-Glutamate (R04173, EC 2.6.1.52). Catalysed by phosphoserine aminotransferase: serC (LAX80_013835).
3) O-Phospho-L-serine => L-Serine. Reaction R00582. No gene is listed for this step.

## Further reactions
- Glycine <=> L-Serine. 5,10-Methylenetetrahydrofolate + Glycine + H2O <=> Tetrahydrofolate + L-Serine (R00945, EC 2.1.2.1). Catalysed by glycine hydroxymethyltransferase: LAX80_012290.
- L-Serine => Pyruvate. L-Serine <=> Pyruvate + Ammonia (R00220, EC 4.3.1.17, 4.3.1.19). Catalysed by L-serine dehydratase: sdaAA (LAX80_008900), sdaAB (LAX80_008905); threonine dehydratase: ilvA (LAX80_009765).
- L-Threonine => 2-Oxobutanoate. L-Threonine <=> 2-Oxobutanoate + Ammonia (R00996, EC 4.3.1.19). Catalysed by threonine dehydratase: ilvA.
- L-Serine => L-Tryptophan. L-Serine + Indoleglycerol phosphate <=> L-Tryptophan + D-Glyceraldehyde 3-phosphate + H2O (R02722, EC 4.2.1.20). Catalysed by tryptophan synthase alpha chain: trpA (LAX80_007800); tryptophan synthase beta chain: trpB (LAX80_007805).
- D-Glycerate => 2-Phospho-D-glycerate. D-Glycerate + ATP <=> 2-Phospho-D-glycerate + ADP (R08572, EC 2.7.1.165). Catalysed by glycerate 2-kinase: LAX80_013415, LAX80_013870.
- 2-Phospho-D-glycerate <=> 3-Phospho-D-glycerate (R01518, EC 5.4.2.11, 5.4.2.12). Catalysed by 2,3-bisphosphoglycerate-dependent phosphoglycerate mutase: gpmA (LAX80_010825); 2,3-bisphosphoglycerate-independent phosphoglycerate mutase: gpmI (LAX80_011855).

## Modules complete in this genome
- Threonine biosynthesis, aspartate => homoserine => threonine (M00018)
- Glycine cleavage system (M00621)
